Traf3
Organism: Mus musculus (translated from human by orthology)
Evidence: text mining, prediction, high-throughput screens or automatic expansion of pathway diagrams; not curated as such by hand
Identifier: Q60803
Protein name: TNF receptor-associated factor 3

Text-mined or predicted regulation:
- Relb (Transcription factor RelB) induces transcription of Traf3 [ARACNe-GTEx, ExTRI, HOCOMOCO, ReMap, DoRothEA confidence B; PMID 24316970]
- Transcription factors without a cited paper, each regulates transcription of Traf3: Batf, Bcl3, E2f6, Ebf1, Ep300, Irf4, Mef2a, Mef2c, Pax5, Rad21, Smc3, Sp1, Tbp, Tcf12, Usf1, Usf2, Wrnip1, Zeb1, Znf143 [ENCODE-distal]; Bcl11a [ENCODE-distal, ReMap, DoRothEA confidence D]; Cebpa, E2f1, Egr1, Esr1, Fos, Foxa1, Hnf4a, Mitf, Tfap2c [PAZAR, DoRothEA confidence D]; Ctcf, Spi1 [ENCODE-distal, PAZAR, DoRothEA confidence D]; E2f4 [ARACNe-GTEx, HOCOMOCO, PAZAR, DoRothEA confidence B]; Hsf1, Nfatc1, Runx3, Stat5a, Tbx21 [ReMap, DoRothEA confidence D]; Nfkb1 [ARACNe-GTEx, ENCODE-distal, ENCODE-proximal, KEGG, DoRothEA confidence D]; Nfkb2 [ARACNe-GTEx, KEGG, DoRothEA confidence D]